7,8-dihydroneopterin triphosphate biosynthesis in Rathayibacter tritici

Class: Cofactor biosynthesis. Proteins placed by automatic annotation (unreviewed entries).

Sub-pathway: 7,8-dihydroneopterin triphosphate from GTP
Step 1 of 1: GTP cyclohydrolase I (EC 3.5.4.16). Genes: folE (A6122_2474, A0A160KUK0)
  GTP + H2O = 7,8-dihydroneopterin 3'-triphosphate + formate + H(+) [RHEA:17473]
